Pathway: Caprolactam degradation - Methylosinus sporium
KEGG pathway mspr00930
Organism: Methylosinus sporium (Prokaryotes > Bacteria > Alphaproteobacteria > Methylosinus)
The steps and any description are KEGG's general ones. This genome's genes are matched to them by orthology.
Only part of this genome's gene assignments is listed here.
Class: Metabolism > Xenobiotics biodegradation and metabolism

## Reactions
5-Carboxy-2-pentenoyl-CoA => (3S)-3-Hydroxyadipyl-CoA. 5-Carboxy-2-pentenoyl-CoA + H2O <=> (3S)-3-Hydroxyadipyl-CoA (R06942, EC 4.2.1.17). Catalysed by enoyl-CoA hydratase: MSP5_003965.
